3-phenylpropanoate degradation in Mycobacterium intermedium

Class: Aromatic compound metabolism. Proteins placed by automatic annotation (unreviewed entries).

Member: 3-carboxyethylcatechol 2,3-dioxygenase (EC 1.13.11.16). Genes: mhpB (BST27_02235, A0A1T3WFG8)
  3-(2,3-dihydroxyphenyl)propanoate + O2 = (2Z,4E)-2-hydroxy-6-oxonona-2,4-dienedioate + H(+) [RHEA:23840]
  (2E)-3-(2,3-dihydroxyphenyl)prop-2-enoate + O2 = (2Z,4E,7E)-2-hydroxy-6-oxonona-2,4,7-trienedioate + H(+) [RHEA:25054]
Member: 3-(3-hydroxy-phenyl)propanoic acid hydroxylase (EC 1.14.13.127). Genes: mhpA (BST27_02230, A0A1E3SJD7)
  (2E)-3-(3-hydroxyphenyl)prop-2-enoate + NADH + O2 + H(+) = (2E)-3-(2,3-dihydroxyphenyl)prop-2-enoate + NAD(+) + H2O [RHEA:27846]
  3-(3-hydroxyphenyl)propanoate + NADH + O2 + H(+) = 3-(2,3-dihydroxyphenyl)propanoate + NAD(+) + H2O [RHEA:24785]
